Gluconeogenesis in Luteococcus japonicus LSP_Lj1

Class: Carbohydrate biosynthesis. Proteins placed by automatic annotation (unreviewed entries).

Member: phosphoenolpyruvate carboxykinase (GTP) (EC 4.1.1.32). Genes: pckG (FM114_12605, A0A1R4KAU1)
  oxaloacetate + GTP = phosphoenolpyruvate + GDP + CO2 [RHEA:10388]
Member: glucose-6-phosphate isomerase (EC 5.3.1.9). Genes: pgi (FM114_14965, A0A1R4KJA8)
  alpha-D-glucose 6-phosphate = beta-D-fructose 6-phosphate [RHEA:11816]
Member: triose-phosphate isomerase (EC 5.3.1.1). Genes: tpiA (FM114_15715, A0A1R4KLG8)
  D-glyceraldehyde 3-phosphate = dihydroxyacetone phosphate [RHEA:18585]
Member: pyruvate carboxylase (EC 6.4.1.1). Genes: FM114_07280 (A0A1R4JFC1)
  hydrogencarbonate + pyruvate + ATP = oxaloacetate + ADP + phosphate + H(+) [RHEA:20844]
